A KEGG organism pathway
Organism: Mesorhizobium opportunistum (Prokaryotes > Bacteria > Alphaproteobacteria > Mesorhizobium)
Projected from a reference pathway through KEGG orthologs, so not all of it need apply to this organism.

## Reaction sequence 1
(1) L-Serine <=> O-Acetyl-L-serine. L-Serine + Acetyl-CoA <=> O-Acetyl-L-serine + CoA (R00586, EC 2.3.1.30). Catalysed by serine O-acetyltransferase: Mesop_4710.
(2) O-Acetyl-L-serine + Hydrogen sulfide => L-Cysteine. O-Acetyl-L-serine + Hydrogen sulfide <=> L-Cysteine + Acetate (R00897, EC 2.5.1.47). Catalysed by cysteine synthase: Mesop_0768, Mesop_0805, Mesop_4520, Mesop_4573.

## Reaction sequence 2
(1) L-Serine + L-Homocysteine => L-Cystathionine. L-Serine + L-Homocysteine <=> L-Cystathionine + H2O (R01290, EC 4.2.1.22). Catalysed by cystathionine beta-synthase: Mesop_0888.
(2) L-Cystathionine <=> L-Cysteine. L-Cystathionine + H2O <=> L-Cysteine + Ammonia + 2-Oxobutanoate (R01001, EC 4.4.1.1). Catalysed by cystathionine gamma-lyase: Mesop_3531, Mesop_0889.

## Reaction sequence 3 (genes listed for only part of it)
(1) L-Aspartate => 4-Phospho-L-aspartate. ATP + L-Aspartate <=> ADP + 4-Phospho-L-aspartate (R00480, EC 2.7.2.4). Catalysed by aspartate kinase: Mesop_1659.
(2) 4-Phospho-L-aspartate => L-Aspartate 4-semialdehyde. L-Aspartate 4-semialdehyde + Orthophosphate + NADP+ <=> 4-Phospho-L-aspartate + NADPH + H+ (R02291, EC 1.2.1.11). Catalysed by aspartate-semialdehyde dehydrogenase: Mesop_0970.
(3) L-Aspartate 4-semialdehyde <=> L-Homoserine. L-Homoserine + NAD+ <=> L-Aspartate 4-semialdehyde + NADH + H+ (R01773, EC 1.1.1.3). Catalysed by homoserine dehydrogenase: Mesop_4034. Alternatively: L-Homoserine + NADP+ <=> L-Aspartate 4-semialdehyde + NADPH + H+ (R01775, EC 1.1.1.3). Catalysed by homoserine dehydrogenase: Mesop_4034.
(4) L-Homoserine <=> O-Succinyl-L-homoserine. Succinyl-CoA + L-Homoserine <=> CoA + O-Succinyl-L-homoserine (R01777, EC 2.3.1.46). Catalysed by homoserine O-acetyltransferase/O-succinyltransferase: Mesop_1582.
(5) O-Succinyl-L-homoserine => L-Cystathionine. Reaction R03260. No gene is listed for this step.
(6) From the product of step 3: L-Homoserine => O-Phospho-L-homoserine. Reaction R01771. No gene is listed for this step.
(7) O-Phospho-L-homoserine => L-Cystathionine. Reaction R13363. No gene is listed for this step.
(8) L-Cystathionine => L-Homocysteine. L-Cystathionine + H2O <=> L-Homocysteine + Ammonia + Pyruvate (R01286, EC 4.4.1.13). Catalysed by cysteine-S-conjugate beta-lyase: Mesop_5150.
(9) L-Homocysteine => L-Methionine. 5-Methyltetrahydrofolate + L-Homocysteine <=> Tetrahydrofolate + L-Methionine (R00946, EC 2.1.1.13). Catalysed by 5-methyltetrahydrofolate--homocysteine methyltransferase: Mesop_3854, Mesop_3871.

## Reaction sequence 4 (genes listed for only part of it)
(1) L-Methionine => S-Adenosyl-L-methionine. Orthophosphate + Diphosphate + S-Adenosyl-L-methionine <=> ATP + L-Methionine + H2O (R00177, EC 2.5.1.6). Catalysed by S-adenosylmethionine synthetase: Mesop_0026, Mesop_6218.
(2) S-Adenosyl-L-methionine => S-Adenosyl-L-homocysteine. Reaction R04858. No gene is listed for this step.
(3) S-Adenosyl-L-homocysteine => L-Homocysteine. S-Adenosyl-L-homocysteine + H2O <=> Adenosine + L-Homocysteine (R00192, EC 3.13.2.1). Catalysed by adenosylhomocysteinase: Mesop_0400.
(4) L-Serine + L-Homocysteine => L-Cystathionine. Reaction R01290 (Mesop_0888), as in step 1 of reaction sequence 2.

## Further reactions
5'-Methylthioadenosine => 5-Methylthio-D-ribose. 5'-Methylthioadenosine + H2O <=> Adenine + 5-Methylthio-D-ribose (R01401, EC 3.2.2.9). Catalysed by adenosylhomocysteine nucleosidase: Mesop_2726.
5-Methylthio-D-ribose => S-Methyl-5-thio-D-ribose 1-phosphate. ATP + 5-Methylthio-D-ribose <=> ADP + S-Methyl-5-thio-D-ribose 1-phosphate (R04143, EC 2.7.1.100). Catalysed by 5-methylthioribose kinase: Mesop_5759.
5'-Methylthioadenosine => S-Methyl-5-thio-D-ribose 1-phosphate. 5'-Methylthioadenosine + Orthophosphate <=> Adenine + S-Methyl-5-thio-D-ribose 1-phosphate (R01402, EC 2.4.2.28). Catalysed by 5'-methylthioadenosine phosphorylase: Mesop_2870; purine-nucleoside/S-methyl-5'-thioadenosine phosphorylase / adenosine deaminase: Mesop_2296.
S-Methyl-5-thio-D-ribose 1-phosphate <=> S-Methyl-5-thio-D-ribulose 1-phosphate (R04420, EC 5.3.1.23). Catalysed by methylthioribose-1-phosphate isomerase: Mesop_5760.
S-Adenosyl-L-homocysteine => S-Ribosyl-L-homocysteine. S-Adenosyl-L-homocysteine + H2O <=> S-Ribosyl-L-homocysteine + Adenine (R00194, EC 3.2.2.9). Catalysed by adenosylhomocysteine nucleosidase: Mesop_2726.
Methanethiol => L-Methionine. O-Acetyl-L-homoserine + Methanethiol <=> L-Methionine + Acetate (R00651, EC 2.5.1.49). Catalysed by O-acetylhomoserine (thiol)-lyase: Mesop_4877.
S-Adenosyl-L-methionine => N-Acyl-L-homoserine lactone + 5'-Methylthioadenosine. Acyl-[acyl-carrier protein] + S-Adenosyl-L-methionine <=> Acyl-carrier protein + 5'-Methylthioadenosine + N-Acyl-L-homoserine lactone (R08940, EC 2.3.1.184). Catalysed by acyl homoserine lactone synthase: Mesop_6154.
L-Homoserine => O-Acetyl-L-homoserine. Acetyl-CoA + L-Homoserine <=> CoA + O-Acetyl-L-homoserine (R01776, EC 2.3.1.31). Catalysed by homoserine O-acetyltransferase/O-succinyltransferase: Mesop_1582.
O-Acetyl-L-homoserine => L-Homocysteine. O-Acetyl-L-homoserine + Hydrogen sulfide <=> L-Homocysteine + Acetate (R01287, EC 2.5.1.49). Catalysed by O-acetylhomoserine (thiol)-lyase: Mesop_4877.
O-Acetyl-L-homoserine => L-Homocysteine. O-Acetyl-L-homoserine + Thiosulfate + Thioredoxin + H+ <=> L-Homocysteine + Sulfite + Thioredoxin disulfide + Acetate (R02026). Catalysed by O-acetylhomoserine (thiol)-lyase: Mesop_4877.
2-Oxobutanoate <=> (S)-2-Aminobutanoate. (S)-2-Aminobutanoate + 2-Oxoglutarate <=> 2-Oxobutanoate + L-Glutamate (R10991, EC 2.6.1.42). Catalysed by branched-chain amino acid aminotransferase: Mesop_2308, Mesop_5418.
(S)-2-Aminobutanoate => gamma-L-Glutamyl-L-2-aminobutyrate. ATP + L-Glutamate + (S)-2-Aminobutanoate <=> ADP + Orthophosphate + gamma-L-Glutamyl-L-2-aminobutyrate (R10993, EC 6.3.2.2). Catalysed by glutamate---cysteine ligase: Mesop_2690.
gamma-L-Glutamyl-L-2-aminobutyrate => Ophthalmate. ATP + gamma-L-Glutamyl-L-2-aminobutyrate + Glycine <=> ADP + Orthophosphate + Ophthalmate (R10994, EC 6.3.2.3). Catalysed by glutathione synthase: Mesop_0757.
O-Succinyl-L-homoserine => L-Homocysteine. O-Succinyl-L-homoserine + Hydrogen sulfide <=> L-Homocysteine + Succinate (R01288, EC 2.5.1.-). Catalysed by O-succinylhomoserine sulfhydrylase: Mesop_6629.
L-Cysteine <=> Pyruvate. L-Cysteine + H2O <=> Hydrogen sulfide + Pyruvate + Ammonia (R00782, EC 4.4.1.1, 4.4.1.13). Catalysed by cystathionine gamma-lyase: Mesop_3531, Mesop_0889; cysteine-S-conjugate beta-lyase: Mesop_5150.
3-Sulfino-L-alanine => 3-Sulfinylpyruvate. 3-Sulfino-L-alanine + 2-Oxoglutarate <=> 3-Sulfinylpyruvate + L-Glutamate (R02619, EC 2.6.1.1). Catalysed by aspartate aminotransferase: Mesop_2388, Mesop_2807, Mesop_1955; aspartate aminotransferase: Mesop_4526.
Mercaptopyruvate => Pyruvate. Mercaptopyruvate + Thioredoxin <=> Hydrogen sulfide + Pyruvate + Thioredoxin disulfide (R03105, EC 2.8.1.2). Catalysed by thiosulfate/3-mercaptopyruvate sulfurtransferase: Mesop_4571.
L-Cysteine <=> Mercaptopyruvate. L-Cysteine + 2-Oxoglutarate <=> Mercaptopyruvate + Glutamate (R00896, EC 2.6.1.1). Catalysed by aspartate aminotransferase: Mesop_2388, Mesop_2807, Mesop_1955; aspartate aminotransferase: Mesop_4526.
L-Cysteate <=> 3-Sulfopyruvate. L-Cysteate + 2-Oxoglutarate <=> 3-Sulfopyruvate + L-Glutamate (R02433, EC 2.6.1.1). Catalysed by aspartate aminotransferase: Mesop_2388, Mesop_2807, Mesop_1955; aspartate aminotransferase: Mesop_4526.
L-Cysteine <=> D-Cysteine (R00903, EC 5.1.1.10). Catalysed by amino-acid racemase: Mesop_1205.
L-Cystine => Thiocysteine. L-Cystine + H2O <=> Pyruvate + Ammonia + Thiocysteine (R02408, EC 4.4.1.1, 4.4.1.13). Catalysed by cystathionine gamma-lyase: Mesop_3531, Mesop_0889; cysteine-S-conjugate beta-lyase: Mesop_5150.
L-Serine => Dehydroalanine. L-Serine <=> Dehydroalanine + H2O (R00590, EC 4.3.1.17). Catalysed by L-serine dehydratase: Mesop_4236.
O-Phospho-L-serine <=> 3-Phosphonooxypyruvate. O-Phospho-L-serine + 2-Oxoglutarate <=> 3-Phosphonooxypyruvate + L-Glutamate (R04173, EC 2.6.1.52). Catalysed by phosphoserine aminotransferase: Mesop_1330.
3-Phosphonooxypyruvate <=> 3-Phospho-D-glycerate. 3-Phospho-D-glycerate + NAD+ <=> 3-Phosphonooxypyruvate + NADH + H+ (R01513, EC 1.1.1.95). Catalysed by D-3-phosphoglycerate dehydrogenase / 2-oxoglutarate reductase: Mesop_1331, Mesop_1704, Mesop_5910, Mesop_5789.
O-Phospho-L-serine => L-Cysteine. O-Phospho-L-serine + Hydrogen sulfide <=> L-Cysteine + Orthophosphate (R07274, EC 2.5.1.47). Catalysed by cysteine synthase: Mesop_0768, Mesop_0805, Mesop_4520, Mesop_4573.
O-Phospho-L-serine => S-Sulfo-L-cysteine. O-Phospho-L-serine + Thiosulfate <=> S-Sulfo-L-cysteine + Orthophosphate (R12092, EC 2.8.5.1). Catalysed by S-sulfo-L-cysteine synthase (3-phospho-L-serine-dependent): Mesop_2827.
1-Aminocyclopropane-1-carboxylate => 2-Oxobutanoate. 1-Aminocyclopropane-1-carboxylate + H2O <=> 2-Oxobutanoate + Ammonia (R00997, EC 3.5.99.7). Catalysed by 1-aminocyclopropane-1-carboxylate deaminase: Mesop_6378.
L-Methionine S-oxide => L-Methionine. L-Methionine + Thioredoxin disulfide + H2O <=> L-Methionine S-oxide + Thioredoxin (R02025, EC 1.8.4.14). Catalysed by L-methionine (R)-S-oxide reductase: Mesop_3103.
(2R)-3-Sulfolactate <=> 3-Sulfopyruvate. (2R)-3-Sulfolactate + NAD+ <=> 3-Sulfopyruvate + NADH + H+ (R07136, EC 1.1.1.37). Catalysed by malate dehydrogenase: Mesop_1025.

The pathway described above: Cysteine and methionine metabolism - Mesorhizobium opportunistum
KEGG pathway mop00270
Class: Metabolism > Amino acid metabolism

## Modules complete in this genome
Cysteine biosynthesis, serine => cysteine (M00021)
Cysteine biosynthesis, homocysteine + serine => cysteine (M00338)
